A KEGG organism pathway
Organism: Silicimonas algicola (Prokaryotes > Bacteria > Alphaproteobacteria > Silicimonas)
Projected from a reference pathway through KEGG orthologs, so not all of it need apply to this organism.

[Interactions and regulation (reference wiring, genes placed by orthology)]
* dnaA induces expression of EF888_16540 [dnaB].
* EF888_12235 [cckA] activates EF888_13670 [chpT] by phosphorylation.
* EF888_12070 [lon] inhibits EF888_00380 [ccrM].

[Genes]
* EF888_12070: endopeptidase La [K01338; EC 3.4.21.53]
* EF888_02220: ATP-dependent Clp protease proteolytic subunit [K01358; EC 3.4.21.92]
* EF888_09780: ATP-dependent Clp protease proteolytic subunit [K01358; EC 3.4.21.92]
* dnaA (EF888_00005): chromosomal replication initiator protein DnaA [K02313]
* EF888_16540: replicative DNA helicase [K02314; EC 5.6.2.3]
* EF888_19705: diguanylate cyclase [K02488; EC 2.7.7.65]
* EF888_18735: UDP-N-acetylglucosamine--N-acetylmuramyl-(pentapeptide) pyrophosphoryl-undecaprenol N-acetylglucosamine transferase [K02563; EC 2.4.1.227]
* EF888_02915: hypothetical protein [K02651]
* EF888_02920: hypothetical protein [K02651]
* ftsZ (EF888_08935): cell division protein FtsZ [K03531]
* clpX (EF888_09785): ATP-dependent Clp protease ATP-binding subunit ClpX [K03544]
* EF888_18740: cell division protein FtsW [K03588; EC 2.4.99.28]
* EF888_08920: cell division protein FtsQ [K03589]
* ftsA (EF888_08925): cell division protein FtsA [K03590]
* rseP (EF888_10590): RIP metalloprotease RseP [K11749; EC 3.4.24.-]
* EF888_00380: site-specific DNA-methyltransferase [K13581; EC 2.1.1.72]
* EF888_12235: response regulator [K13587; EC 2.7.13.3]
* EF888_13670: histidine phosphotransferase [K13588]

The pathway described above: Cell cycle - Caulobacter - Silicimonas algicola
KEGG pathway salo04112
Class: Cellular Processes > Cell growth and death

Cell cycle progression of Caulobacter crescentus is implemented by an elaborate transcriptional regulatory network. During the life cycle, Caulobacter divides asymmetrically producing two distinct cell types with specialized development programs. The sessile stalked cell immediately initiates a new round of division cycle, whereas the motile swarmer cell remains in the G1 phase for a defined interval before differentiating into the stalked cell and entering into the S phase. The division process is centered around three master regulator proteins, DnaA, GcrA, and CtrA. DnaA and GcrA together drive the synthesis of proteins needed to complete DNA replication. CtrA controls the transcription of a diverse group of genes, which are required for essential morphological, metabolic, and cell cycle events.
